A KEGG organism pathway
Organism: Deinococcus actinosclerus (Prokaryotes > Bacteria > Deinococcota > Deinococcus)
The steps and any description are KEGG's general ones. This genome's genes are matched to them by orthology.

[Genes]
AUC44_06970: glycoside hydrolase [K12373; EC 3.2.1.52]

This pathway is Other glycan degradation - Deinococcus actinosclerus.
KEGG pathway dab00511
Class: Metabolism > Glycan biosynthesis and metabolism
